Organism: Lactuca sativa
Source: LettuceCyc enzyme list, placed on PMN pathways by enzyme name (computationally predicted pathway/genome database)

Reactions in order:
1. (E)-4-coumaroyl-CoA + cyanidin-3-O-β-D-glucoside => cyanidin 3-(p-coumaroyl)-glucoside + coenzyme A (EC 2.3.1.215)
   enzyme: 4-coumaroyl-CoA:cyanidin-3-O-beta-D-glucoside-6''-O-acyltransferase, encoded by LSAT_1_V5_GN_1_110780
2. UDP-α-D-glucose + cyanidin 3-(p-coumaroyl)-glucoside => shisonin + UDP (EC 2.4.1)
   no enzyme is linked to this step in the database
3. cyanidin-3-O-β-D-glucoside + UDP-α-D-glucose => cyanidin 3,5-di-O-β-D-glucoside + UDP (EC 2.4.1.298)
   no enzyme is linked to this step in the database
4. (E)-4-coumaroyl-CoA + cyanidin 3,5-di-O-β-D-glucoside => shisonin + coenzyme A (EC 2.3.1)
   enzyme: 4-coumaroyl-CoA:cyanidin-3,5-diglucoside-6''-O-acyltransferase, encoded by LSAT_1_V5_GN_1_110780
5. shisonin + malonyl-CoA => malonylshisonin + coenzyme A (EC 2.3.1.172)
   no enzyme is linked to this step in the database
   follows step 2

Genes (1): LSAT_1_V5_GN_1_110780

This is the pathway shisonin biosynthesis

Identifier: PWY-5284
Pathway class: Anthocyanin Biosynthesis
Expected taxonomic range: Magnoliopsida
Expected taxonomic range: Magnoliopsida
References: PMID 10066805, 11130659, 11809447, 12590125, 10845463, 12578391

Summary (from the reference record of this pathway):
General background: Acetylated anthocyanins have been identified in a wide variety of flowering plants contributing to the coloration of flowers [PMID 10066805] [PMID 10845463], UV protection and defense [PMID 11130659]. It has been found that anthocyanins exposed to UV irradiation are quite stable in neutral aqueous solutions supporting their biological role in blooming tissues under solar radiation. However, a change in pH or a decreasing number of molecular associations (e.g. acylation) causes the isomerization of the usually predominant E-isomers into their Z-configured counterparts which may affect their further conversion in the pathway. The color-stabilizing effect of acetylated anthocyanins has been investigated with regard to their possible usage as food colorants. Moreover, in dye-sensitized solar cells shisonin has been used as a coating pigment that contributes to light energy harvesting. Shisonin (this pathway), a mono-malonylated anthocyanin, has been found in high amounts in Labiatae. Together with the bi-malonylated anthocyanin salvianin (salvianin biosynthesis) shisonin constitutes a major flower pigment in that genus [PMID 11809447]. Both anthocyanins occur predominantly in different species, i.e. shisonin in Perilla [PMID 12590125] and salvianin in Salvia and share key enzymatic steps of their respective biosyntheses comprising glucosylation and aromatic and aliphatic acylation. About the pathway: Cyanidin 3-O-β-D-glucoside represents the starting compound that is 5-O-glucosylated [PMID 10066805] to yield cyanidin-3,5-diglucoside. The formation of shisonin, the precursor for the aliphatic acylation with malonyl-CoA to form malonylshisonin is carried out via 3-aromatic acylation with p-coumaric acid [PMID 10845463]. The exact biosynthetic route towards shisonin is still a matter of debate and the succession of 5-O-glucosylation and 3-O-acylation remains to be demonstrated. However, it has been experimentally verified that the involved enzymes, i.e. anthocyanin 5-O-glucosidase and anthocyanidin 3-aromatic acyltransferase, accept the various intermediates in both branches [PMID 10066805] Both enzymes, the 3-aromatic acyltransferase and the anthocyanin-5-O-glucoside-6'''-O-malonyltransferase [PMID 12578391] that produces malonylshisonin express high affinities towards both pelargonidin (salvianin biosynthesis) and cyanidin (shisonin biosynthesis) derived anthocyanidin intermediates forming the corresponding aromatic and aliphatic acylated compounds. Interestingly, metabolic profiling of two chemo-varietal forms of Perilla, a green and a red form, revealed that only the red form accumulates malonylshisonin. The occurrence of other primary and secondary metabolites had not been influenced indicating that specific genes encoding anthocyanin biosynthesis and regulatory proteins such as Myb and bHLH transcribtion factors account for the difference in anthocyanin production between those two anthocyanin-chemotypes of Perilla [PMID 12590125].
